Galactose metabolism in Chlorobium limicola

Class: Carbohydrate metabolism. Proteins placed by automatic annotation (unreviewed entries).

Member: UDP-glucose 4-epimerase (EC 5.1.3.2). Genes: ASB62_00985 (A0A101JTT8)
  UDP-alpha-D-glucose = UDP-alpha-D-galactose [RHEA:22168]
